Organism: Rhodohalobacter mucosus. Proteins placed by automatic annotation (unreviewed entries).

Sub-pathway: 2-amino-4-hydroxy-6-hydroxymethyl-7,8-dihydropteridine diphosphate from 7,8-dihydroneopterin triphosphate
Step 3 of 4: dihydroneopterin aldolase (EC 4.1.2.25). Genes: folB (DDZ15_11635, A0A316TS45)
  7,8-dihydroneopterin = 6-hydroxymethyl-7,8-dihydropterin + glycolaldehyde [RHEA:10540]

Sub-pathway: 5,6,7,8-tetrahydrofolate from 7,8-dihydrofolate
Step 1 of 1: dihydrofolate reductase (EC 1.5.1.3). Genes: DDZ15_04035 (A0A316TXN7)
  (6S)-5,6,7,8-tetrahydrofolate + NADP(+) = 7,8-dihydrofolate + NADPH + H(+) [RHEA:15009]

Not placed at a step:
Other members. Genes: folK (DDZ15_11640, A0A316TZY4)

Pathway: tetrahydrofolate biosynthesis (cofactor biosynthesis) in Rhodohalobacter mucosus.
